Organism: Anas platyrhynchos. Proteins placed by automatic annotation (unreviewed entries).

Sub-pathway: AMP from adenosine
Step 1 of 1: adenosine kinase (EC 2.7.1.20). Genes: Anapl_00143 (R0LQU7)
  adenosine + ATP = AMP + ADP + H(+) [RHEA:20824]

Pathway: AMP biosynthesis via salvage pathway (purine metabolism) in Anas platyrhynchos.
